# Fructose and mannose metabolism - Dactylococcopsis salina
KEGG pathway dsl00051
Organism: Dactylococcopsis salina (Prokaryotes > Bacteria > Cyanobacteriota > Dactylococcopsis)
The steps and any description are KEGG's general ones. This genome's genes are matched to them by orthology.
Only part of this genome's gene assignments is listed here.
Class: Metabolism > Carbohydrate metabolism

GDP-L-Fuc biosynthesis, GDP-Man => GDP-L-Fuc (module M01016, complete in this genome)
Step 1: GDP-mannose => GDP-4-dehydro-6-deoxy-D-mannose. GDP-mannose <=> GDP-4-dehydro-6-deoxy-D-mannose + H2O (R00888, EC 4.2.1.47). Catalysed by GDPmannose 4,6-dehydratase: Dacsa_1838.
Step 2: GDP-4-dehydro-6-deoxy-D-mannose => GDP-L-fucose. GDP-L-fucose + NADP+ <=> GDP-4-dehydro-6-deoxy-D-mannose + NADPH + H+ (R05692, EC 1.1.1.271). Catalysed by GDP-L-fucose synthase: Dacsa_1839.

GDP-Man biosynthesis, Fru-6P => GDP-Man (module M01000, complete in this genome)
Step 1: D-Fructose 6-phosphate <=> D-Mannose 6-phosphate. D-Mannose 6-phosphate <=> D-Fructose 6-phosphate (R00772, EC 5.3.1.8). Catalysed by mannose-6-phosphate isomerase: Dacsa_0014, Dacsa_0423.
Step 2: D-Mannose 6-phosphate <=> D-Mannose 1-phosphate. Reaction R01818.
Step 3: D-Mannose 1-phosphate => GDP-mannose. GTP + D-Mannose 1-phosphate <=> Diphosphate + GDP-mannose (R00885, EC 2.7.7.13). Catalysed by mannose-1-phosphate guanylyltransferase: Dacsa_1116.

Further reactions
  D-Fructose => D-Fructose 6-phosphate. ATP + D-Fructose <=> ADP + D-Fructose 6-phosphate (R00760, EC 2.7.1.4). Catalysed by fructokinase: Dacsa_2426.
  D-Fructose 1,6-bisphosphate => D-Fructose 6-phosphate. D-Fructose 1,6-bisphosphate + H2O <=> D-Fructose 6-phosphate + Orthophosphate (R00762, EC 3.1.3.11). Catalysed by fructose-1,6-bisphosphatase I: Dacsa_1051; fructose-1,6-bisphosphatase II / sedoheptulose-1,7-bisphosphatase: Dacsa_3423.
  D-Fructose 1,6-bisphosphate <=> D-Glyceraldehyde 3-phosphate. D-Fructose 1,6-bisphosphate <=> Glycerone phosphate + D-Glyceraldehyde 3-phosphate (R01068, EC 4.1.2.13). Catalysed by fructose-bisphosphate aldolase, class I: Dacsa_2850; fructose-bisphosphate aldolase, class II: Dacsa_2849.
  D-Glyceraldehyde 3-phosphate <=> Glycerone phosphate (R01015, EC 5.3.1.1). Catalysed by triosephosphate isomerase (TIM): Dacsa_1992.
  D-Fructose 1-phosphate <=> Glycerone phosphate + D-Glyceraldehyde (R02568, EC 4.1.2.13). Catalysed by fructose-bisphosphate aldolase, class I: Dacsa_2850; fructose-bisphosphate aldolase, class II: Dacsa_2849.

Modules complete in this genome
  GDP-L-Fuc biosynthesis, GDP-Man => GDP-L-Fuc (M01016)
  GDP-Man biosynthesis, Fru-6P => GDP-Man (M01000)
